ZNF300
Organism: Homo sapiens
Evidence: text mining, prediction, high-throughput screens or automatic expansion of pathway diagrams; not curated as such by hand
Identifier: Q96RE9
Protein name: Zinc finger protein 300

Text-mined or predicted regulation:
- Transcription factors without a cited paper, each regulates transcription of ZNF300: BRF2 [ReMap, DoRothEA confidence D]; EP300, TRIM28, YY1 [ENCODE-proximal]; SETDB1, ZNF274 [ENCODE-proximal, ReMap, DoRothEA confidence D]; TAL1 [PAZAR, DoRothEA confidence D]